Gut microbiome atlas model msp_1143: Folate biosynthesis
Organism: unclassified Oscillibacter (metagenomic species pangenome msp_1143)
3 reactions.
The model file names no subsystems; reactions are grouped by the subsystem or pathway that their identifiers have in BiGG, VMH, KEGG or MetaCyc, so a group may be only a fragment of its pathway.

1. chorismate:L-glutamine aminotransferase, EC 2.6.1.85
   L-Glutamine + Chorismate → L-Glutamate + ADC  (cytosol)

2. ATP:2-amino-4-hydroxy-6-hydroxymethyl-7,8-dihydropteridine, EC 2.7.6.3
   ATP + 6-hydroxymethyl dihydropterin → AMP + 2-Amino-4-hydroxy-6-hydroxymethyl-7-8-dihydropteridinediphosphate  (cytosol)

3. 2-Amino-4-hydroxy-6-(erythro-1,2,3-trihydroxypropyl), EC 3.1.3.1
   3 H2O + 7,8-Dihydroneopterin 3'-triphosphate → 3 Phosphate + 3 H+ + Dihydroneopterin  (cytosol)